Phospholipid metabolism in Nitrospira lenta

Class: Lipid metabolism. Proteins placed by automatic annotation (unreviewed entries).

Member: acyl phosphate:glycerol-3-phosphate acyltransferase (EC 2.3.1.275). Genes: plsY (NITLEN_50124, A0A330L8N8)
  an acyl phosphate + sn-glycerol 3-phosphate = a 1-acyl-sn-glycero-3-phosphate + phosphate [RHEA:34075]
Member: phosphate acyltransferase (EC 2.3.1.274). Genes: plsX (NITLEN_10672, A0A330L9J1)
  a fatty acyl-[ACP] + phosphate = an acyl phosphate + holo-[ACP] [RHEA:42292]
